Thiamine diphosphate biosynthesis in Mesorhizobium zhangyense

Class: Cofactor biosynthesis. Proteins placed by automatic annotation (unreviewed entries).

Sub-pathway: thiamine phosphate from 4-amino-2-methyl-5-diphosphomethylpyrimidine and 4-methyl-5-(2-phosphoethyl)-thiazole
Step 1 of 1: thiamine phosphate synthase (EC 2.5.1.3). Genes: G6N74_21690 (A0A7C9R9W0)
  2-[(2R,5Z)-2-carboxy-4-methylthiazol-5(2H)-ylidene]ethyl phosphate + 4-amino-2-methyl-5-(diphosphooxymethyl)pyrimidine + 2 H(+) = thiamine phosphate + CO2 + diphosphate [RHEA:47844]
  2-(2-carboxy-4-methylthiazol-5-yl)ethyl phosphate + 4-amino-2-methyl-5-(diphosphooxymethyl)pyrimidine + 2 H(+) = thiamine phosphate + CO2 + diphosphate [RHEA:47848]
  4-methyl-5-(2-phosphooxyethyl)-thiazole + 4-amino-2-methyl-5-(diphosphooxymethyl)pyrimidine + H(+) = thiamine phosphate + diphosphate [RHEA:22328]

Not placed at a step:
Member: D-amino-acid oxidase (EC 1.4.3.3). Genes: thiO (G6N74_21705, A0A7C9V8V3)
  a D-alpha-amino acid + O2 + H2O = a 2-oxocarboxylate + H2O2 + NH4(+) [RHEA:21816]
Member: phosphomethylpyrimidine synthase (EC 4.1.99.17). Genes: thiC (G6N74_21710, A0A7C9VC56)
  5-amino-1-(5-phospho-beta-D-ribosyl)imidazole + S-adenosyl-L-methionine = 4-amino-2-methyl-5-(phosphooxymethyl)pyrimidine + CO + 5'-deoxyadenosine + formate + L-methionine + 3 H(+) [RHEA:24840]
Member: thiazole synthase (EC 2.8.1.10). Genes: thiG (G6N74_21695, A0A7C9VA59)
  [ThiS sulfur-carrier protein]-C-terminal-Gly-aminoethanethioate + 2-iminoacetate + 1-deoxy-D-xylulose 5-phosphate = [ThiS sulfur-carrier protein]-C-terminal Gly-Gly + 2-[(2R,5Z)-2-carboxy-4-methylthiazol-5(2H)-ylidene]ethyl phosphate + 2 H2O + H(+) [RHEA:26297]
Other members. Genes: G6N74_21685 (A0A7C9R9P2)
